AGORA2 Eggerthella lenta 22C: Phenylalanine metabolism
Organism: Eggerthella lenta 22C
12 reactions and 24 genes.

1. L-Arogenate hydro-lyase, EC 4.2.1.51
   L-Arogenate + H+ → CO2 + H2O + L-phenylalanine  (cytosol)
   Genes: Eggerthella_lenta_22C.CDS.2682_CDS or Eggerthella_lenta_22C.CDS.2682

2. Phenylalanine Transaminase, EC 2.6.1.1, 2.6.1.42, 2.6.1.5, 2.6.1.57, 2.6.1.58, 2.6.1.9
   2-Oxoglutarate + L-phenylalanine ⇌ L-glutamate + keto-phenylpyruvate  (cytosol)
   Genes: (Eggerthella_lenta_22C.CDS.2292 or Eggerthella_lenta_22C.CDS.2292_CDS) or ((Eggerthella_lenta_22C.CDS.668 or Eggerthella_lenta_22C.CDS.668_CDS) and unknown gene)

3. L-Phenylalanine Carboxy-Lyase, EC 4.1.1.28, 4.1.1.53
   H+ + L-phenylalanine → CO2 + 2-phenylethanamine  (cytosol)
   Genes: Eggerthella_lenta_22C.CDS.2624 or Eggerthella_lenta_22C.CDS.2624_CDS

4. 3-deoxy-D-arabino-heptulosonate 7-phosphate synthetase, EC 4.1.2.15
   D-Erythrose 4-phosphate + H2O + Phosphoenolpyruvate → 2-Dehydro-3-deoxy-D-arabino-heptonate 7-phosphate + phosphate  (cytosol)
   Genes: unknown genes and (Eggerthella_lenta_22C.CDS.806_CDS or Eggerthella_lenta_22C.CDS.806)

5. 3-dehydroquinate synthase, EC 4.2.3.4
   2-Dehydro-3-deoxy-D-arabino-heptonate 7-phosphate → 3-Dehydroquinate + phosphate  (cytosol)
   Genes: Eggerthella_lenta_22C.CDS.2089_CDS or Eggerthella_lenta_22C.CDS.2089

6. 3-dehydroquinate dehydratase, irreversible, EC 4.2.1.10
   3-Dehydroquinate → 3-Dehydroshikimate + H2O  (cytosol)

7. shikimate dehydrogenase, EC 1.1.1.25
   3-Dehydroshikimate + H+ + NADPH ⇌ NADP+ + Shikimate  (cytosol)
   Genes: Eggerthella_lenta_22C.CDS.2092 or Eggerthella_lenta_22C.CDS.2092_CDS

8. shikimate kinase, EC 2.7.1.71
   ATP + Shikimate → ADP + H+ + Shikimate 5-phosphate  (cytosol)
   Genes: Eggerthella_lenta_22C.CDS.2090_CDS or Eggerthella_lenta_22C.CDS.2508 or Eggerthella_lenta_22C.CDS.2508_CDS or Eggerthella_lenta_22C.CDS.2090

9. 3-phosphoshikimate 1-carboxyvinyltransferase, EC 2.5.1.19
   Phosphoenolpyruvate + Shikimate 5-phosphate ⇌ 5-O-(1-Carboxyvinyl)-3-phosphoshikimate + phosphate  (cytosol)
   Genes: Eggerthella_lenta_22C.CDS.999_CDS or Eggerthella_lenta_22C.CDS.999

10. chorismate synthase, EC 4.2.3.5
   5-O-(1-Carboxyvinyl)-3-phosphoshikimate → chorismate + phosphate  (cytosol)
   Genes: Eggerthella_lenta_22C.CDS.2091 or Eggerthella_lenta_22C.CDS.2091_CDS

11. L-arogenate:2-oxoglutarate aminotransferase, EC 2.6.1.57
   L-Arogenate + Oxaloacetate ⇌ L-aspartate + Prephenate  (cytosol)
   Genes: Eggerthella_lenta_22C.CDS.2292 or Eggerthella_lenta_22C.CDS.2292_CDS

12. prephenate dehydratase, EC 4.2.1.51
   H+ + Prephenate → CO2 + H2O + keto-phenylpyruvate  (cytosol)
   Genes: (Eggerthella_lenta_22C.CDS.932 or Eggerthella_lenta_22C.CDS.932_CDS) or (Eggerthella_lenta_22C.CDS.2682 or Eggerthella_lenta_22C.CDS.2682_CDS)